Fatty Acid Degradation in Desulfosporosinus acidiphilus SJ4
Subsystem of EMBL GEMs Desulfosporosinus acidiphilus SJ4, a genome-scale metabolic model of Desulfosporosinus acidiphilus SJ4. It holds 3 reactions and 5 genes.
The model file names no subsystems; reactions are grouped by the subsystem or pathway that their identifiers have in BiGG, VMH, KEGG or MetaCyc, so a group may be only a fragment of its pathway.

reaction | equation | compartment | EC | gene rule | PMID
ACOAD1: Acyl-CoA dehydrogenase (butanoyl-CoA) | Crotonoyl-CoA + H+ + NADH → Butanoyl-CoA + NAD+ | cytosol | 1.3.99.2 | WP_014827120.1 or WP_014827295.1 or WP_014827830.1 | -
ACOAD2: Acyl-CoA dehydrogenase (hexanoyl-CoA) | H+ + Trans-Hex-2-enoyl-CoA + NADH → Hexanoyl-CoA (n-C6:0CoA) + NAD+ | cytosol | 1.3.1.44 | WP_014827830.1 | -
FACOAL140: Fatty acid  CoA ligase  tetradecanoate | ATP + CoA + Tetradecanoate (n-C14:0) → AMP + Diphosphate + Tetradecanoyl-CoA (n-C14:0CoA) | cytosol | - | WP_014826119.1 or WP_014826533.1 | -

Genes: WP_014827120.1, WP_014827295.1, WP_014827830.1, WP_014826119.1, WP_014826533.1